A KEGG organism pathway
Organism: Abyssogena phaseoliformis symbiont (Prokaryotes > Bacteria > other Gammaproteobacteria > unclassified Gammaproteobacteria)
Genes are placed on KEGG's reference pathway by orthology. The organism may not use every step.

## Interactions and regulation (reference wiring, genes placed by orthology)
* Nitrate/Nitrite is linked to narX (relation type not given).
* narX activates narL by phosphorylation.

## Genes
* CVPH_0039: cytochrome c oxidase subunit XV assembly protein [K02259; EC 1.17.99.9]
* dnaA (CVPH_0001): chromosomal replication initiator protein DnaA [K02313]
* narX (CVPH_1461): two-component system, nitrate/nitrite sensor histidine kinase [K07673; EC 2.7.13.3]
* narL (CVPH_1460): two-component system, nitrate/nitrite response regulator [K07684]
* glnD (CVPH_0764): [protein-PII] uridylyltransferase [K00990; EC 2.7.7.59]
* glnA (CVPH_0736): glutamine synthetase [K01915; EC 6.3.1.2]
* CVPH_0238: C4-dicarboxylate transporter, DctQ subunit [K11689]
* petA (CVPH_0015): ubiquinol-cytochrome c reductase iron-sulfur subunit [K00411; EC 7.1.1.8]
* petB (CVPH_0014): ubiquinol-cytochrome c reductase cytochrome b subunit [K00412]
* petC (CVPH_0013): ubiquinol-cytochrome c reductase cytochrome c1 subunit [K00413]
* ccoN (CVPH_0047): cbb3-type cytochrome c oxidase subunit I [K00404; EC 7.1.1.9]
* ccoO (CVPH_0048): cbb3-type cytochrome c oxidase subunit II [K00405]
* ccoP (CVPH_0050): cbb3-type cytochrome c oxidase subunit III [K00406]
* CVPH_1259: protein-tyrosine phosphatase [K25307; EC 3.1.3.48]

The pathway described above: Two-component system - Abyssogena phaseoliformis symbiont
KEGG pathway aphf02020
Class: Environmental Information Processing > Signal transduction

Two-component signal transduction systems enable bacteria to sense, respond, and adapt to changes in their environment or in their intracellular state. Each two-component system consists of a sensor protein-histidine kinase (HK) and a response regulator (RR). In the prototypical two-component pathway, the sensor HK phosphorylates its own conserved His residue in response to a signal(s) in the environment. Subsequently, the phosphoryl group of HK is transferred onto a specific Asp residue on the RR. The activated RR can then effect changes in cellular physiology, often by regulating gene expression. Two-component pathways thus often enable cells to sense and respond to stimuli by inducing changes in transcription.
